DTDP-L-rhamnose biosynthesis in Halanaerobium saccharolyticum subsp. saccharolyticum DSM 6643

Class: Carbohydrate biosynthesis. Proteins placed by automatic annotation (unreviewed entries).

Member: dTDP-4-dehydrorhamnose 3,5-epimerase (EC 5.1.3.13). Genes: HSACCH_02452 (M5E4P4)
  dTDP-4-dehydro-6-deoxy-alpha-D-glucose = dTDP-4-dehydro-beta-L-rhamnose [RHEA:16969]
